Organism: Helianthus annuus
Source: MapMan bin assignment (PLAZA 5.0)

Genes assigned to this bin (1):
- HanXRQChr02g0050141

MapMan bin: RNA processing > RNA 3'-end processing > snRNA maturation > DSP snRNA processing complex > component DSP4
Identifier: 16.3.2.1.4
Parent bin: RNA processing > RNA 3'-end processing > snRNA maturation > DSP snRNA processing complex
